One subsystem of 2666100.4 (emmamglass/PATHGENN), a genome-scale metabolic model of Neisseria brasiliensis: 9 reactions and 9 genes.
The model file names no subsystems; reactions are grouped by the subsystem or pathway that their identifiers have in BiGG, VMH, KEGG or MetaCyc, so a group may be only a fragment of its pathway.
The model names genes by KEGG entries, such as nbl:GJV52_03910. These are probably homologs, not this organism's own genes.

- Glycine => Iminoglycine + 2 H+ in the cytosol. glycine oxidase (EC 1.4.3.19), encoded by nbl:GJV52_03910.
- 4-Methyl-5--2-hydroxyethyl-thiazole + ATP <=> ADP + H+ + 4-Methyl-5--2-phosphoethyl-thiazole in the cytosol. Hydroxyethylthiazole Kinase (EC 2.7.1.50), encoded by nbl:GJV52_01955.
- 4-Methyl-5--2-phosphoethyl-thiazole + 4-Amino-2-methyl-5-diphosphomethylpyrimidine + H+ <=> PPi + Thiamine phosphate in the cytosol. Tmp-Ppase (EC 2.5.1.3), encoded by nbl:GJV52_03905.
- Thiamine phosphate + H2O => Thiamin + Phosphate + H+ in the cytosol. Rxnqt-4191.D (EC 3.1.3.-, 3.1.3.100, 3.1.3.2), encoded by arp:NIES39_C04870 or psuu:Psuf_007680 or nbl:GJV52_05135.
- TPP + H2O <=> Phosphate + H+ + Thiamine phosphate in the cytosol. Thiamin Diphosphate Phosphohydrolase (EC 3.6.1.15), encoded by arp:NIES39_C04870 or psuu:Psuf_007680 or nbl:GJV52_05135.
- ATP + Thiamine phosphate => ADP + TPP in the cytosol. ATP:thiamin-phosphate phosphotransferase (EC 2.7.4.16), encoded by nbl:GJV52_08470.
- Pyruvate + H+ + Glyceraldehyde3-phosphate => CO2 + 1-deoxy-D-xylulose5-phosphate in the cytosol. 1-Deoxy-D-Xylulose-5-Phosphate Synthase (EC 2.2.1.7), encoded by nbl:GJV52_03120.
- Toxopyrimidine + ATP <=> ADP + H+ + 4-Amino-5-phosphomethyl-2-methylpyrimidine in the cytosol. Hydroxymethylpyrimidine Kinase (Phosphorylating) (EC 2.7.1.49), encoded by nbl:GJV52_01950.
- 4-Amino-5-phosphomethyl-2-methylpyrimidine + ATP <=> ADP + 4-Amino-2-methyl-5-diphosphomethylpyrimidine in the cytosol. Hydroxymethylpyrimidine Phosphokinase (EC 2.7.4.7), encoded by nbl:GJV52_01950.

Genes: nbl:GJV52_03910, arp:NIES39_C04870, psuu:Psuf_007680, nbl:GJV52_05135, nbl:GJV52_03905, nbl:GJV52_01955, nbl:GJV52_03120, nbl:GJV52_08470, nbl:GJV52_01950

Subsystem: Thiamine metabolism